A KEGG organism pathway
Organism: Kitasatospora setae (Prokaryotes > Bacteria > Actinomycetota > Kitasatospora)
The steps and any description are KEGG's general ones. This genome's genes are matched to them by orthology.

[Reactions]
  UDP-glucose => UDP-glucuronate. UDP-glucose + H2O + 2 NAD+ <=> UDP-glucuronate + 2 NADH + 2 H+ (R00286, EC 1.1.1.22). Catalysed by UDPglucose 6-dehydrogenase: ugd (KSE_29580).
  L-Ribulose 5-phosphate <=> D-Xylulose 5-phosphate (R05850, EC 5.1.3.4). Catalysed by L-ribulose-5-phosphate 4-epimerase: KSE_36840, araD (KSE_74160).
  D-Glucuronolactone <=> D-Glucarate. D-Glucuronolactone + NAD+ + 2 H2O <=> D-Glucarate + NADH + H+ (R02957, EC 1.2.1.3). Catalysed by aldehyde dehydrogenase (NAD+): KSE_20400, KSE_30090.
  2,5-Dioxopentanoate <=> 2-Oxoglutarate. 2,5-Dioxopentanoate + NADP+ + H2O <=> 2-Oxoglutarate + NADPH + H+ (R00264, EC 1.2.1.3). Catalysed by aldehyde dehydrogenase (NAD+): KSE_20400, KSE_30090.

Name of this pathway: Ascorbate and aldarate metabolism - Kitasatospora setae
KEGG pathway ksk00053
Class: Metabolism > Carbohydrate metabolism
